# Dysgonomonas sp. HDW5A

Carbohydrate-active enzymes of this genome, by CAZy family (locus or protein name [GenBank protein]).
Taxonomy ID: 2714926
Lineage: cellular organisms; Bacteria; Pseudomonadati; FCB group; Bacteroidota/Chlorobiota group; Bacteroidota; Bacteroidia; Bacteroidales; Dysgonomonadaceae; Dysgonomonas; unclassified Dysgonomonas
Glycoside Hydrolases (GH) in 172 proteins; GlycosylTransferases (GT) in 80 proteins; Polysaccharide Lyases (PL) in 9 proteins; Carbohydrate Esterases (CE) in 15 proteins; Carbohydrate-Binding Modules (CBM) in 18 proteins

GH2
  G7050_11625 [QIK60439.1]
  G7050_00375 [QIK58371.1]
  G7050_15085 [QIK61737.1]
  G7050_08390 [QIK59849.1]
  G7050_15150 [QIK61738.1]
  G7050_08350 [QIK59842.1]
  G7050_12310 [QIK60571.1]
  G7050_00520 [QIK58400.1]
  G7050_11075 [QIK60336.1]
  G7050_14005 [QIK60891.1]
  G7050_11050 [QIK60331.1]
  G7050_15090 [QIK61090.1]
  G7050_15035 [QIK61080.1]
  G7050_09315 [QIK61680.1]
  G7050_04545 [QIK59150.1]
GH2+CBMnc
  G7050_04585 [QIK59157.1]
GH3
  G7050_05330 [QIK59289.1]
  G7050_12140 [QIK60538.1]
  G7050_01240 [QIK58535.1]
  G7050_11220 (fragment) [QIK60364.1]
  G7050_07395 (BglX) [QIK59667.1]
  G7050_08610 [QIK59886.1]
  G7050_02095 (BglX) [QIK58695.1]
  G7050_04120 [QIK59069.1]
  G7050_15655 [QIK61194.1]
  G7050_13895 [QIK60870.1]
  G7050_02460 [QIK61607.1]
  G7050_14995 [QIK61072.1]
GH5
  G7050_15030 [QIK61079.1]
  G7050_02430 [QIK58758.1]
  G7050_05325 [QIK59288.1]
  G7050_10450 [QIK60227.1]
  G7050_02440 [QIK58760.1]
GH5+CBM6
  G7050_12915 [QIK60683.1]
GH9+CEnc
  G7050_14105 [QIK60909.1]
GH13
  G7050_04800 [QIK59195.1]
  G7050_00445 [QIK58385.1]
GH16
  G7050_01255 [QIK58538.1]
  G7050_05335 [QIK59290.1]
GH18
  G7050_17305 [QIK61506.1]
GH19
  G7050_11710 [QIK60455.1]
  G7050_02650 [QIK58799.1]
GH20
  G7050_01495 [QIK58578.1]
  G7050_16865 [QIK61423.1]
  G7050_07390 [QIK59666.1]
  G7050_11585 [QIK60432.1]
  G7050_16550 [QIK61364.1]
  G7050_16930 [QIK61436.1]
GH23
  G7050_00760 [QIK58445.1]
  G7050_07335 [QIK59655.1]
GH23+CBM50+CBM50+CBM50
  G7050_07190 [QIK59628.1]
GH25
  G7050_15925 [QIK61244.1]
  G7050_16280 [QIK61313.1]
GH26
  G7050_02465 [QIK61608.1]
  G7050_02425 [QIK58757.1]
  G7050_02470 [QIK58764.1]
GH27
  G7050_00410 [QIK58378.1]
GH28
  G7050_11115 [QIK60344.1]
  G7050_02260 [QIK58727.1]
  G7050_01505 [QIK58580.1]
  G7050_02290 [QIK58732.1]
  G7050_11125 [QIK60346.1]
  G7050_15140 [QIK61100.1]
  G7050_01050 [QIK58500.1]
  G7050_00630 [QIK58422.1]
GH29
  G7050_11945 [QIK60500.1]
  G7050_11555 [QIK60426.1]
  G7050_14665 [QIK61009.1]
  G7050_12315 [QIK60572.1]
  G7050_15430 [QIK61742.1]
  G7050_11950 [QIK60501.1]
GH29+CBM32+CBM32
  G7050_13250 [QIK60749.1]
GH30
  G7050_11425 [QIK60403.1]
  G7050_08375 [QIK59847.1]
  G7050_11420 [QIK60402.1]
GH31
  G7050_15010 [QIK61075.1]
  G7050_08335 [QIK59839.1]
  G7050_01260 [QIK58539.1]
GH32
  G7050_17260 [QIK61756.1]
GH35
  G7050_13910 [QIK60873.1]
GH42
  G7050_11055 [QIK60332.1]
GH43
  G7050_02105 [QIK58697.1]
  G7050_00355 [QIK58367.1]
  G7050_15180 [QIK61107.1]
  G7050_08400 [QIK59851.1]
  G7050_04565 [QIK59153.1]
  G7050_00385 [QIK58373.1]
  G7050_00360 [QIK58368.1]
  G7050_11130 [QIK61705.1]
  G7050_00395 [QIK58375.1]
GH43+CBM91
  G7050_02245 [QIK58724.1]
GH43+CBM91+GH10
  G7050_13975 [QIK60885.1]
GH43+GH43
  G7050_08380 [QIK61669.1]
GH51
  G7050_00405 [QIK58377.1]
  G7050_00455 [QIK58387.1]
GH53
  G7050_14000 [QIK60890.1]
GH57
  G7050_14980 [QIK61070.1]
GH63
  G7050_14395 [QIK61733.1]
GH66
  G7050_08330 [QIK59838.1]
GH67
  G7050_13890 [QIK60869.1]
GH73
  G7050_13410 [QIK60780.1]
GH76
  G7050_01515 [QIK58582.1]
  G7050_06065 [QIK59424.1]
  G7050_05915 [QIK59395.1]
GH78
  G7050_00885 [QIK58467.1]
  G7050_15110 [QIK61094.1]
  G7050_15190 [QIK61109.1]
GH78+GH33
  G7050_15120 [QIK61096.1]
GH88
  G7050_11630 [QIK60440.1]
  G7050_03295 [QIK58915.1]
GH92
  G7050_15390 [QIK61145.1]
  G7050_12845 [QIK61718.1]
  G7050_12375 [QIK60582.1]
  G7050_06145 [QIK59438.1]
  G7050_06150 [QIK59439.1]
  G7050_10665 (fragment) [QIK61698.1]
  G7050_06155 [QIK59440.1]
  G7050_04295 [QIK59102.1]
  G7050_06075 [QIK59426.1]
  G7050_14375 [QIK60953.1]
  G7050_10425 [QIK60222.1]
GH94+GT84+GH189+GH94
  G7050_08480 [QIK59863.1]
GH95
  G7050_15130 [QIK61098.1]
  G7050_15000 [QIK61073.1]
GH97
  G7050_10455 [QIK60228.1]
  G7050_05920 [QIK59396.1]
  G7050_05955 [QIK59403.1]
  G7050_10460 [QIK60229.1]
  G7050_02475 [QIK58765.1]
  G7050_08340 [QIK59840.1]
GH99
  G7050_05950 [QIK59402.1]
GH105
  G7050_00640 [QIK58424.1]
  G7050_02280 [QIK58730.1]
  G7050_11110 [QIK60343.1]
  G7050_04550 [QIK59151.1]
  G7050_00600 [QIK58416.1]
  G7050_12305 [QIK60570.1]
GH105+CE12
  G7050_11095 [QIK60340.1]
GH106
  G7050_00635 [QIK58423.1]
  G7050_15080 [QIK61089.1]
GH109
  G7050_12320 [QIK60573.1]
GH115
  G7050_13905 [QIK60872.1]
GH125
  G7050_05910 [QIK59394.1]
GH127
  G7050_15105 [QIK61093.1]
GH130
  G7050_02445 [QIK58761.1]
  G7050_00440 [QIK58384.1]
GH133
  G7050_14970 [QIK61068.1]
GH137+GH2+CBMnc+CBM97
  G7050_15095 [QIK61091.1]
GH138
  G7050_15100 [QIK61092.1]
GH139
  G7050_15070 [QIK61087.1]
GH140
  G7050_15125 [QIK61097.1]
GH141
  G7050_15115 [QIK61095.1]
GH143+GH142
  G7050_15185 [QIK61108.1]
GH144
  G7050_02100 [QIK58696.1]
GH147
  G7050_13980 [QIK60886.1]
GH154
  G7050_04555 [QIK59152.1]
  G7050_11635 [QIK60441.1]
GH158
  G7050_01250 [QIK58537.1]
GH163
  G7050_01500 [QIK58579.1]
GH171
  G7050_14080 [QIK60904.1]
  G7050_11250 [QIK60370.1]
  G7050_14055 [QIK60899.1]
GH182
  G7050_00390 [QIK58374.1]
GT2
  G7050_17640 [QIK61567.1]
  G7050_07085 [QIK59609.1]
  G7050_16130 [QIK61283.1]
  G7050_06300 [QIK61650.1]
  G7050_16675 [QIK61389.1]
  G7050_14885 [QIK61052.1]
  G7050_05085 [QIK59245.1]
  G7050_03600 [QIK61618.1]
  G7050_15860 [QIK61231.1]
  G7050_13475 [QIK60793.1]
  G7050_08275 [QIK59827.1]
  G7050_10795 [QIK61701.1]
  G7050_16655 [QIK61385.1]
  G7050_12435 [QIK60593.1]
  G7050_14945 [QIK61063.1]
  G7050_07280 [QIK59646.1]
  G7050_16660 [QIK61386.1]
  G7050_10790 [QIK61700.1]
  G7050_10755 [QIK60279.1]
  G7050_03695 [QIK58991.1]
  G7050_16715 [QIK61396.1]
  G7050_07765 [QIK59734.1]
  G7050_10780 [QIK60283.1]
  G7050_00900 [QIK58470.1]
  G7050_05795 [QIK59377.1]
  G7050_14065 [QIK60901.1]
  G7050_16625 [QIK61379.1]
  G7050_16665 [QIK61387.1]
  G7050_15890 [QIK61237.1]
  G7050_03595 [QIK58973.1]
  G7050_07295 [QIK59647.1]
  G7050_16630 [QIK61380.1]
  G7050_16620 [QIK61378.1]
  G7050_07145 [QIK59619.1]
  G7050_06830 [QIK59559.1]
GT3+GT35
  G7050_14985 (GlgP) [QIK61071.1]
GT4
  G7050_10760 [QIK60280.1]
  G7050_16645 [QIK61383.1]
  G7050_16765 [QIK61405.1]
  G7050_10250 [QIK60189.1]
  G7050_17650 [QIK61569.1]
  G7050_15880 [QIK61235.1]
  G7050_17635 [QIK61566.1]
  G7050_15870 [QIK61233.1]
  G7050_10255 [QIK60190.1]
  G7050_15895 [QIK61238.1]
  G7050_09755 [QIK60097.1]
  G7050_10260 [QIK60191.1]
  G7050_06410 [QIK59479.1]
  G7050_16635 [QIK61381.1]
  G7050_14975 [QIK61069.1]
  G7050_09760 [QIK60098.1]
  G7050_14760 [QIK61028.1]
  G7050_09765 [QIK60099.1]
GT5
  G7050_17460 (fragment) [QIK61531.1]
GT9
  G7050_09770 [QIK60100.1]
  G7050_06415 [QIK59480.1]
  G7050_15455 [QIK61157.1]
GT11
  G7050_16650 [QIK61384.1]
  G7050_07300 [QIK59648.1]
GT14
  G7050_04365 [QIK59116.1]
  G7050_07580 [QIK59699.1]
  G7050_15865 [QIK61232.1]
GT19
  G7050_03995 (LpxB) [QIK59046.1]
GT27
  G7050_16760 [QIK61404.1]
GT28
  G7050_03885 (MurG) [QIK59027.1]
GT30
  G7050_04020 [QIK59050.1]
GT51
  G7050_04405 (MtgA) [QIK59123.1]
  G7050_10125 [QIK60166.1]
  G7050_04055 (PbpC) [QIK59057.1]
  G7050_04360 [QIK59115.1]
GT101
  G7050_10765 [QIK61699.1]
GT119
  G7050_15585 [QIK61181.1]
  G7050_03890 [QIK59028.1]
GT129
  G7050_15885 [QIK61236.1]
GTnc
  G7050_14820 [QIK61039.1]
  G7050_10750 [QIK60278.1]
  G7050_07075 [QIK59607.1]
PL1
  G7050_02285 [QIK58731.1]
  G7050_15165 [QIK61104.1]
PL8
  G7050_01510 [QIK58581.1]
PL8+CBM96+CBM96
  G7050_17395 [QIK61519.1]
PL11
  G7050_11090 [QIK60339.1]
PL33
  G7050_11225 [QIK60365.1]
PL38
  G7050_00515 [QIK58399.1]
PL38+GH88
  G7050_04580 [QIK59156.1]
PL42
  neuraminidase [QIK59154.1]
CE4
  G7050_08865 [QIK59932.1]
CE7
  G7050_02435 [QIK58759.1]
CE8
  G7050_02265 [QIK58728.1]
CE11
  G7050_14415 [QIK60960.1]
  G7050_08970 [QIK59953.1]
CE12
  G7050_02250 [QIK58725.1]
  G7050_11060 [QIK60333.1]
  G7050_11105 [QIK60342.1]
CE12+CBM109
  G7050_02255 [QIK58726.1]
CE19
  G7050_15135 [QIK61099.1]
CE20
  G7050_09990 [QIK60139.1]
  G7050_13900 [QIK60871.1]
  G7050_15075 [QIK61088.1]
CBM38+GH32
  G7050_17255 [QIK61497.1]
CBM48+GH13
  G7050_14990 [QIK61736.1]
CBM50
  G7050_17055 [QIK61460.1]
  G7050_06325 [QIK61651.1]
CBM50+CBM50+CBM50
  G7050_04475 [QIK59137.1]
CBM98+CBM48+GH13
  G7050_10445 [QIK60226.1]
CBM103
  G7050_05340 [QIK59291.1]